# Zfp850
Organism: Mus musculus (translated from human by orthology)
Evidence: text mining, prediction, high-throughput screens or automatic expansion of pathway diagrams; not curated as such by hand
Identifier: J3QPC5

Text-mined or predicted regulation:
- Transcription factors without a cited paper, each regulates transcription of Zfp850: Cebpa, Egr1, Hnf4a [PAZAR, DoRothEA confidence D]; Ets1 [HOCOMOCO, JASPAR, PAZAR, DoRothEA confidence C]